Asparagine biosynthesis in Kutzneria albida DSM 43870

Genome GCF_000525635.1 (Actinomycetota); 1 of 2 orthologous groups present.

- AsnB, Asparagine synthetase B (glutamine-hydrolyzing) (COG0367; EC 6.3.5.4): KALB_RS09655 (WP_025355515.1, 642 aa), KALB_RS10710 (WP_025355719.1, 595 aa), KALB_RS17865 (WP_025357084.1, 612 aa), KALB_RS19290 (WP_025357358.1, 599 aa), KALB_RS27935 (WP_025358984.1, 616 aa), KALB_RS36095 (WP_025360546.1, 613 aa), KALB_RS38015 (WP_025360919.1, 607 aa)
  L-aspartate + L-glutamine + ATP + H2O = L-asparagine + L-glutamate + AMP + diphosphate + H(+)
Not found in this genome: AsnA (COG2502)
